AGORA2 Lactobacillus rodentium DSM 24759: NAD metabolism
Organism: Lactobacillus rodentium DSM 24759
6 reactions and 4 genes.
Reactions are grouped by the subsystem they have in other AGORA2 strains.

reaction | equation | compartment | EC | gene rule | PMID
NAD Kinase | ATP + NAD+ => ADP + H+ + NADP+ | cytoplasm | 2.7.1.23 | Lactobacillus_rodentium_DSM_24759__.RAST.CDS.1305 | -
NAD kinase (dTTP) | dTTP + NAD+ => dTDP + H+ + NADP+ | cytoplasm | 2.7.1.23 | Lactobacillus_rodentium_DSM_24759__.RAST.CDS.1305 | -
NAD synthase (nh3) | ATP + Deamino-NAD+ + Ammonium => AMP + H+ + NAD+ + Diphosphate | cytoplasm | 6.3.1.5, 6.3.5.1 | Lactobacillus_rodentium_DSM_24759__.RAST.CDS.739 | -
NAPRTase | H+ + Nicotinate + 5-Phospho-alpha-D-ribose 1-diphosphate => Nicotinate D-ribonucleotide + Diphosphate | cytoplasm | 2.4.2.11 | Lactobacillus_rodentium_DSM_24759__.RAST.CDS.740 | -
Nicotinate-Nucleotide Adenylyltransferase | ATP + H+ + Nicotinate D-ribonucleotide => Deamino-NAD+ + Diphosphate | cytoplasm | 2.7.7.1, 2.7.7.18 | Lactobacillus_rodentium_DSM_24759__.RAST.CDS.418 | -
Nicotinate-nucleotide dimethylbenzimidazole phosphoribosyltransferase | 5,6-Dimethylbenzimidazole + Nicotinate D-ribonucleotide => N1-(5-Phospho-alpha-D-ribosyl)-5,6-dimethylbenzimidazole + H+ + Nicotinate | cytoplasm | 2.4.2.21 | - | -